L-leucine biosynthesis in Chroococcidiopsis thermalis PCC 7203

Class: Amino-acid biosynthesis. Proteins placed by automatic annotation (unreviewed entries).

Sub-pathway: L-leucine from 3-methyl-2-oxobutanoate
Step 1 of 4: 2-isopropylmalate synthase (EC 2.3.3.13). Genes: leuA (Chro_3993, K9U581)
  3-methyl-2-oxobutanoate + acetyl-CoA + H2O = (2S)-2-isopropylmalate + CoA + H(+) [RHEA:21524]
Step 3 of 4: 3-isopropylmalate dehydrogenase (EC 1.1.1.85). Genes: leuB (Chro_0434, K9TUA7)
  (2R,3S)-3-isopropylmalate + NAD(+) = 4-methyl-2-oxopentanoate + CO2 + NADH [RHEA:32271]
Step 4 of 4: branched-chain-amino-acid transaminase (EC 2.6.1.42). Genes: ilvE (Chro_0093, K9TSX3)
  L-leucine + 2-oxoglutarate = 4-methyl-2-oxopentanoate + L-glutamate [RHEA:18321]
  L-valine + 2-oxoglutarate = 3-methyl-2-oxobutanoate + L-glutamate [RHEA:24813]
  L-isoleucine + 2-oxoglutarate = (S)-3-methyl-2-oxopentanoate + L-glutamate [RHEA:24801]
